Organism: Brassica oleracea
Source: MapMan bin assignment (PLAZA 5.0)

Genes assigned to this bin (2):
- BolC8t50370H
- BolC7t45201H

MapMan bin: Chromatin organisation > post-translational histone modification > histone deacetylation > HD1 histone deacetylase family > class-I histone deacetylase activities > HDA9-PWR deacetylation complex > component PWR
Identifier: 12.3.2.1.1.1.2
Parent bin: Chromatin organisation > post-translational histone modification > histone deacetylation > HD1 histone deacetylase family > class-I histone deacetylase activities > HDA9-PWR deacetylation complex
